# Chromatin organisation > post-translational histone modification > histone deacetylation

Organism: Phyllostachys edulis
Source: MapMan bin assignment (PLAZA 5.0)

Chromatin organisation > post-translational histone modification > histone deacetylation > HD1 histone deacetylase family (39):
PH02Gene04370, PH02Gene05611, PH02Gene06168, PH02Gene08426, PH02Gene09421, PH02Gene12507, PH02Gene13290, PH02Gene16548, PH02Gene17144, PH02Gene19656, PH02Gene20361, PH02Gene22286, PH02Gene22686, PH02Gene24426, PH02Gene24551, PH02Gene24795, PH02Gene24923, PH02Gene26938, PH02Gene30276, PH02Gene30397, PH02Gene31254, PH02Gene31337, PH02Gene32658, PH02Gene32909, PH02Gene33613,
PH02Gene34835, PH02Gene34836, PH02Gene35150, PH02Gene37361, PH02Gene37374, PH02Gene38628, PH02Gene39485, PH02Gene40244, PH02Gene41858, PH02Gene43067, PH02Gene46167, PH02Gene46970, PH02Gene49671, PH02Gene49696

Chromatin organisation > post-translational histone modification > histone deacetylation > HD2 histone deacetylase (2):
PH02Gene47027, PH02Gene47773

Chromatin organisation > post-translational histone modification > histone deacetylation > SIRTUIN histone deacetylase (2):
- PH02Gene50156
- PH02Gene32537

Identifier: 12.3.2
Parent bin: Chromatin organisation > post-translational histone modification
Child terms with annotated genes: Chromatin organisation > post-translational histone modification > histone deacetylation > HD1 histone deacetylase family (39); Chromatin organisation > post-translational histone modification > histone deacetylation > HD2 histone deacetylase (2); Chromatin organisation > post-translational histone modification > histone deacetylation > SIRTUIN histone deacetylase (2)
